One subsystem of EMBL GEMs Desulfosporosinus acidiphilus SJ4, a genome-scale metabolic model of Desulfosporosinus acidiphilus SJ4: 3 reactions and 2 genes.
The model file names no subsystems; reactions are grouped by the subsystem or pathway that their identifiers have in BiGG, VMH, KEGG or MetaCyc, so a group may be only a fragment of its pathway.

1. Galactose 1 phosphate uridylyltransferase, EC 2.7.7.64
   Alpha-D-Galactose 1-phosphate + H+ + UTP <=> Diphosphate + UDPgalactose  (cytosol)
   Genes: WP_014826088.1

2. Beta-glucuronidase (tryptophanyl)
   H2O + Tryptophanyl-beta-D-glucuronide => D-Glucuronate + H+ + L-Tryptophan  (cytosol)
   Genes: WP_014828639.1

3. Glucuronosyltransferase (tryptophanyl)
   L-Tryptophan + UDP-D-glucuronate <=> UDP + Tryptophanyl-beta-D-glucuronide  (cytosol)

Genes: WP_014826088.1, WP_014828639.1

Subsystem: Galactose metabolism